Oribacterium_sp._NK2B42_[OrispNK2B42_FD]-draft (thh32/MiMiC2): capsaicin biosynthesis
Organism: Oribacterium sp. NK2B42
33 reactions and 1 gene.

1. Butanoate:CoA ligase (AMP-forming), EC 6.2.1.3
   ATP + CoA + Butyrate -> PPi + H+ + AMP + Butyryl-CoA  (cytosol)
   Genes: scaffold00019_19431_17932

2. Palmitate:CoA ligase (AMP-forming), EC 6.2.1.3
   ATP + CoA + Palmitate -> PPi + H+ + AMP + Palmitoyl-CoA  (cytosol)
   Genes: scaffold00019_19431_17932

3. FACOAL140(ISO), EC 6.2.1.3
   ATP + CoA + fa1 -> PPi + AMP + fa1coa  (cytosol)
   Genes: scaffold00019_19431_17932

4. FACOAL150(anteiso), EC 6.2.1.3
   ATP + CoA + fa4 -> PPi + AMP + fa4coa  (cytosol)
   Genes: scaffold00019_19431_17932

5. FACOAL150(ISO), EC 6.2.1.3
   ATP + CoA + fa3 -> PPi + AMP + fa3coa  (cytosol)
   Genes: scaffold00019_19431_17932

6. FACOAL160(ISO), EC 6.2.1.3
   ATP + CoA + fa6 -> PPi + AMP + fa6coa  (cytosol)
   Genes: scaffold00019_19431_17932

7. FACOAL170(anteiso), EC 6.2.1.3
   ATP + CoA + fa12 -> PPi + AMP + fa12coa  (cytosol)
   Genes: scaffold00019_19431_17932

8. FACOAL170(ISO), EC 6.2.1.3
   ATP + CoA + fa11 -> PPi + AMP + fa11coa  (cytosol)
   Genes: scaffold00019_19431_17932

9. acyl-coenzyme A ligase, EC 6.2.1.3
   ATP + CoA + Myristic acid -> PPi + H+ + AMP + Myristoyl-CoA  (cytosol)
   Genes: scaffold00019_19431_17932

10. fatty-acid-CoA ligase (decanoate transport via vectoral Co-A coupling), EC 6.2.1.3
   ATP [cytosol] + CoA [cytosol] + H+ [extracellular space] + Decanoate [extracellular space] -> PPi [cytosol] + 2 H+ [cytosol] + AMP [cytosol] + Decanoyl-CoA [cytosol]
   Genes: scaffold00019_19431_17932

11. fatty-acid-CoA ligase (dodecanoate transport via vectoral Co-A coupling), EC 6.2.1.3
   ATP [cytosol] + CoA [cytosol] + H+ [extracellular space] + ddca [extracellular space] -> PPi [cytosol] + 2 H+ [cytosol] + AMP [cytosol] + Lauroyl-CoA [cytosol]
   Genes: scaffold00019_19431_17932

12. fatty-acid-CoA ligase (tetradecanoate transport via vectoral Co-A coupling), EC 6.2.1.3
   ATP [cytosol] + CoA [cytosol] + H+ [extracellular space] + Myristic acid [extracellular space] -> PPi [cytosol] + 2 H+ [cytosol] + AMP [cytosol] + Myristoyl-CoA [cytosol]
   Genes: scaffold00019_19431_17932

13. fatty-acid-CoA ligase (tetradecenoate transport via vectoral Co-A coupling), EC 6.2.1.3
   ATP [cytosol] + CoA [cytosol] + H+ [extracellular space] + tetradecenoate [extracellular space] -> PPi [cytosol] + H+ [cytosol] + AMP [cytosol] + Tetradecenoyl-CoA [cytosol]
   Genes: scaffold00019_19431_17932

14. fatty-acid-CoA ligase (hexadecanoate transport via vectoral Co-A coupling), EC 6.2.1.3
   ATP [cytosol] + CoA [cytosol] + H+ [extracellular space] + Palmitate [extracellular space] -> PPi [cytosol] + 2 H+ [cytosol] + AMP [cytosol] + Palmitoyl-CoA [cytosol]
   Genes: scaffold00019_19431_17932

15. fatty-acid-CoA ligase (hexadecenoate transport via vectoral Co-A coupling), EC 6.2.1.3
   ATP [cytosol] + CoA [cytosol] + H+ [extracellular space] + hexadecenoate [extracellular space] -> PPi [cytosol] + H+ [cytosol] + AMP [cytosol] + Hexadecenoyl-CoA [cytosol]
   Genes: scaffold00019_19431_17932

16. fatty-acid-CoA ligase (octadecanoate transport via vectoral Co-A coupling), EC 6.2.1.3
   ATP [cytosol] + CoA [cytosol] + H+ [extracellular space] + ocdca [extracellular space] -> PPi [cytosol] + 2 H+ [cytosol] + AMP [cytosol] + strcoa [cytosol]
   Genes: scaffold00019_19431_17932

17. fatty-acid-CoA ligase (octadecenoate transport via vectoral Co-A coupling), EC 6.2.1.3
   ATP [cytosol] + CoA [cytosol] + H+ [extracellular space] + octadecenoate [extracellular space] -> PPi [cytosol] + H+ [cytosol] + AMP [cytosol] + Octadecenoyl-CoA [cytosol]
   Genes: scaffold00019_19431_17932

18. fatty-acid-CoA ligase (hexanoate transport via vectoral Co-A coupling), EC 6.2.1.3
   ATP [cytosol] + CoA [cytosol] + H+ [extracellular space] + Hexanoate [extracellular space] -> PPi [cytosol] + 2 H+ [cytosol] + AMP [cytosol] + Hexanoyl-CoA [cytosol]
   Genes: scaffold00019_19431_17932

19. fatty-acid-CoA ligase (octanoate transport via vectoral Co-A coupling), EC 6.2.1.3
   ATP [cytosol] + CoA [cytosol] + H+ [extracellular space] + octanoate [extracellular space] -> PPi [cytosol] + 2 H+ [cytosol] + AMP [cytosol] + Octanoyl-CoA [cytosol]
   Genes: scaffold00019_19431_17932

20. octanoyl-CoA ligase, EC 6.2.1.3
   ATP + CoA + octanoate -> PPi + H+ + AMP + Octanoyl-CoA  (cytosol)
   Genes: scaffold00019_19431_17932

21. fatty-acid--CoA ligase (octadecynoate), EC 6.2.1.3
   ATP + CoA + octadecynoate -> PPi + AMP + Octadecynoyl-CoA  (cytosol)
   Genes: scaffold00019_19431_17932

22. acyl-coenzyme A ligase, EC 6.2.1.3
   ATP + CoA + ocdca -> PPi + H+ + AMP + strcoa  (cytosol)
   Genes: scaffold00019_19431_17932

23. acyl-coenzyme A ligase, EC 6.2.1.3
   ATP + CoA + ddca -> PPi + H+ + AMP + Lauroyl-CoA  (cytosol)
   Genes: scaffold00019_19431_17932

24. fatty-acid--CoA ligase (decanoate), peroxisomal, EC 6.2.1.3
   ATP + CoA + Decanoate -> PPi + H+ + AMP + Decanoyl-CoA  (cytosol)
   Genes: scaffold00019_19431_17932

25. fatty-acid--CoA ligase (Iso-C16:1), EC 6.2.1.3
   ATP + CoA + Fatty acid (Iso-C16:1) <-> PPi + H+ + AMP + Iso-C16:1 CoA  (cytosol)
   Genes: scaffold00019_19431_17932

26. fatty-acid--CoA ligase (anteiso-C17:1), EC 6.2.1.3
   ATP + CoA + Fatty acid (Anteiso-C17:1) <-> PPi + H+ + AMP + Anteiso-C17:1 CoA  (cytosol)
   Genes: scaffold00019_19431_17932

27. fatty-acid--CoA ligase (Iso-C17:1), EC 6.2.1.3
   ATP + CoA + Fatty acid (Iso-C17:1) <-> PPi + H+ + AMP + Iso-C17:1 CoA  (cytosol)
   Genes: scaffold00019_19431_17932

28. fatty-acid--CoA ligase (Iso-C14:0), EC 6.2.1.3
   ATP + CoA + fa1 -> PPi + AMP + Iso-C14:0 CoA  (cytosol)
   Genes: scaffold00019_19431_17932

29. fatty-acid--CoA ligase (anteiso-C15:0), EC 6.2.1.3
   ATP + CoA + fa4 -> PPi + AMP + Anteiso-C15:0 CoA  (cytosol)
   Genes: scaffold00019_19431_17932

30. fatty-acid--CoA ligase (Iso-C15:0), EC 6.2.1.3
   ATP + CoA + fa3 -> PPi + AMP + Iso-C15:0 CoA  (cytosol)
   Genes: scaffold00019_19431_17932

31. fatty-acid--CoA ligase (Iso-C16:0), EC 6.2.1.3
   ATP + CoA + fa6 -> PPi + AMP + Iso-C16:0 CoA  (cytosol)
   Genes: scaffold00019_19431_17932

32. fatty-acid--CoA ligase (Iso-C17:0), EC 6.2.1.3
   ATP + CoA + fa11 -> PPi + AMP + Iso-C17:0 CoA  (cytosol)
   Genes: scaffold00019_19431_17932

33. acyl coa transferase (c18:1(c9)), EC 6.2.1.3
   ATP + CoA + Oleate -> PPi + H+ + AMP + cis-octadec-9-enoyl-coa  (cytosol)
   Genes: scaffold00019_19431_17932